Organism: Streptococcus pyogenes MGAS315. Proteins placed by automatic annotation (unreviewed entries).

Sub-pathway: uracil from uridine (phosphorylase route)
Step 1 of 1: uridine phosphorylase (EC 2.4.2.3); pyrimidine-nucleoside phosphorylase (EC 2.4.2.2). Genes: udp (SpyM3_1613, A0A0H2UWC1)
  uridine + phosphate = alpha-D-ribose 1-phosphate + uracil [RHEA:24388]

Pathway: UMP biosynthesis via salvage pathway (pyrimidine metabolism) in Streptococcus pyogenes MGAS315.
